Organism: Niallia endozanthoxylica. Proteins placed by automatic annotation (unreviewed entries).

Member: preQ1 synthase (EC 1.7.1.13). Genes: queF (F4V44_07980, A0A5J5HXE4)
  7-aminomethyl-7-carbaguanine + 2 NADP(+) = 7-cyano-7-carbaguanine + 2 NADPH + 3 H(+) [RHEA:13409]
Member: tRNA-guanosine(34) preQ1 transglycosylase (EC 2.4.2.29). Genes: tgt (F4V44_11230, A0A5J5HVK8)
  7-aminomethyl-7-carbaguanine + guanosine(34) in tRNA = 7-aminomethyl-7-carbaguanosine(34) in tRNA + guanine [RHEA:24104]
Member: S-adenosylmethionine:tRNA ribosyltransferase-isomerase (EC 2.4.99.17). Genes: queA (F4V44_11235, A0A5J5HV50)
  7-aminomethyl-7-carbaguanosine(34) in tRNA + S-adenosyl-L-methionine = epoxyqueuosine(34) in tRNA + adenine + L-methionine + 2 H(+) [RHEA:32155]
Member: epoxyqueuosine reductase (EC 1.17.99.6). Genes: queG (F4V44_00690, A0A5J5I5U9)
  epoxyqueuosine(34) in tRNA + AH2 = queuosine(34) in tRNA + A + H2O [RHEA:32159]

Pathway: tRNA-queuosine biosynthesis (trna modification) in Niallia endozanthoxylica.
